A KEGG organism pathway
Organism: Uncinocarpus reesii (Eukaryotes > Fungi > Ascomycetes > Eurotiomycetes)
Derived from the reference map by orthology, which does not show that the pathway is active here.

## Reaction sequence 1
1. Acetyl-CoA <=> Acetoacetyl-CoA. 2 Acetyl-CoA <=> CoA + Acetoacetyl-CoA (R00238, EC 2.3.1.9). Catalysed by acetyl-CoA C-acetyltransferase: UREG_01473, UREG_02971.
2. Acetoacetyl-CoA + Acetyl-CoA => (S)-3-Hydroxy-3-methylglutaryl-CoA. (S)-3-Hydroxy-3-methylglutaryl-CoA + CoA <=> Acetyl-CoA + H2O + Acetoacetyl-CoA (R01978, EC 2.3.3.10). Catalysed by hydroxymethylglutaryl-CoA synthase: UREG_07400.
3. (S)-3-Hydroxy-3-methylglutaryl-CoA => (R)-Mevalonate. (R)-Mevalonate + CoA + 2 NADP+ <=> (S)-3-Hydroxy-3-methylglutaryl-CoA + 2 NADPH + 2 H+ (R02082, EC 1.1.1.34). Catalysed by hydroxymethylglutaryl-CoA reductase (NADPH): UREG_01707.
4. (R)-Mevalonate => (R)-5-Phosphomevalonate. ATP + (R)-Mevalonate <=> ADP + (R)-5-Phosphomevalonate (R02245, EC 2.7.1.36). Catalysed by mevalonate kinase: UREG_04741.
5. (R)-5-Phosphomevalonate => (R)-5-Diphosphomevalonate. ATP + (R)-5-Phosphomevalonate <=> ADP + (R)-5-Diphosphomevalonate (R03245, EC 2.7.4.2). Catalysed by phosphomevalonate kinase: UREG_00705.
6. (R)-5-Diphosphomevalonate => Isopentenyl diphosphate. ATP + (R)-5-Diphosphomevalonate <=> ADP + Orthophosphate + Isopentenyl diphosphate + CO2 (R01121, EC 4.1.1.33). Catalysed by diphosphomevalonate decarboxylase: UREG_05590.
7. Isopentenyl diphosphate <=> Dimethylallyl diphosphate (R01123, EC 5.3.3.2). Catalysed by isopentenyl-diphosphate Delta-isomerase: UREG_00325.

## Reaction sequence 2
1. Dimethylallyl diphosphate + Isopentenyl diphosphate => Geranyl diphosphate. Dimethylallyl diphosphate + Isopentenyl diphosphate <=> Diphosphate + Geranyl diphosphate (R01658, EC 2.5.1.1). Catalysed by farnesyl diphosphate synthase: UREG_03963; geranylgeranyl diphosphate synthase, type III: UREG_00999, UREG_07940.
2. Geranyl diphosphate + Isopentenyl diphosphate => trans,trans-Farnesyl diphosphate. Geranyl diphosphate + Isopentenyl diphosphate <=> Diphosphate + trans,trans-Farnesyl diphosphate (R02003, EC 2.5.1.10). Catalysed by farnesyl diphosphate synthase: UREG_03963; geranylgeranyl diphosphate synthase, type III: UREG_00999, UREG_07940.
3. trans,trans-Farnesyl diphosphate + Isopentenyl diphosphate => Geranylgeranyl diphosphate. trans,trans-Farnesyl diphosphate + Isopentenyl diphosphate <=> Diphosphate + Geranylgeranyl diphosphate (R02061, EC 2.5.1.29). Catalysed by geranylgeranyl diphosphate synthase, type III: UREG_00999, UREG_07940.

## Further reactions
* trans,trans-Farnesyl diphosphate => ditrans,polycis-Polyprenyl diphosphate. trans,trans-Farnesyl diphosphate + n Isopentenyl diphosphate <=> ditrans,polycis-Polyprenyl diphosphate + n Diphosphate (R05556, EC 2.5.1.87). Catalysed by dehydrodolichyl diphosphate syntase complex subunit NUS1: UREG_01424.
* trans,trans-Farnesyl diphosphate => all-trans-Hexaprenyl diphosphate. trans,trans-Farnesyl diphosphate + 3 Isopentenyl diphosphate <=> all-trans-Hexaprenyl diphosphate + 3 Diphosphate (R09245, EC 2.5.1.83). Catalysed by hexaprenyl diphosphate synthase: UREG_00522.
* trans,trans-Farnesyl diphosphate => S-Farnesyl protein. trans,trans-Farnesyl diphosphate + Protein-cysteine <=> S-Farnesyl protein + Diphosphate (R09844, EC 2.5.1.58). Catalysed by protein farnesyltransferase subunit beta: UREG_00585; protein farnesyltransferase/geranylgeranyltransferase type-1 subunit alpha: UREG_04740.
* S-Farnesyl protein => Protein C-terminal S-farnesyl-L-cysteine. S-Farnesyl protein + H2O <=> Protein C-terminal S-farnesyl-L-cysteine + Peptide (R09845, EC 3.4.24.84). Catalysed by STE24 endopeptidase: UREG_04768.
* Protein C-terminal S-farnesyl-L-cysteine => Protein C-terminal S-farnesyl-L-cysteine methyl ester. S-Adenosyl-L-methionine + Protein C-terminal S-farnesyl-L-cysteine <=> S-Adenosyl-L-homocysteine + Protein C-terminal S-farnesyl-L-cysteine methyl ester (R04496, EC 2.1.1.100). Catalysed by protein-S-isoprenylcysteine O-methyltransferase: UREG_00813.
* Farnesylcysteine => 2-trans,6-trans-Farnesal. Farnesylcysteine + Oxygen + H2O <=> 2-trans,6-trans-Farnesal + L-Cysteine + Hydrogen peroxide (R09562, EC 1.8.3.5, 1.8.3.6). Catalysed by prenylcysteine oxidase / farnesylcysteine lyase: UREG_06824.
* Geranylgeranyl diphosphate => all-trans-Hexaprenyl diphosphate. Geranylgeranyl diphosphate + 2 Isopentenyl diphosphate <=> all-trans-Hexaprenyl diphosphate + 2 Diphosphate (R09246, EC 2.5.1.82). Catalysed by hexaprenyl diphosphate synthase: UREG_00522.

The pathway described above: Terpenoid backbone biosynthesis - Uncinocarpus reesii
KEGG pathway ure00900
Class: Metabolism > Metabolism of terpenoids and polyketides

Terpenoids, also known as isoprenoids, are a large class of natural products consisting of isoprene (C5) units. There are two biosynthetic pathways, the mevalonate pathway and the non-mevalonate pathway or the MEP/DOXP pathway, for the terpenoid building blocks: isopentenyl diphosphate (IPP) and dimethylallyl diphosphate (DMAPP). The action of prenyltransferases then generates higher-order building blocks: geranyl diphosphate (GPP), farsenyl diphosphate (FPP), and geranylgeranyl diphosphate (GGPP), which are the precursors of monoterpenoids (C10), sesquiterpenoids (C15), and diterpenoids (C20), respectively. Condensation of these building blocks gives rise to the precursors of sterols (C30) and carotenoids (C40). The MEP/DOXP pathway is absent in higher animals and fungi, but in green plants the MEP/DOXP and mevalonate pathways co-exist in separate cellular compartments. The MEP/DOXP pathway, operating in the plastids, is responsible for the formation of essential oil monoterpenes and linalyl acetate, some sesquiterpenes, diterpenes, and carotenoids and phytol. The mevalonate pathway, operating in the cytosol, gives rise to triterpenes, sterols, and most sesquiterpenes.

## Modules complete in this genome
* C10-C20 isoprenoid biosynthesis, non-plant eukaryotes (M00367)
* C5 isoprenoid biosynthesis, mevalonate pathway (M00095)
